Fatty acids biosynthesis in Aerococcus Group 1 ACS-120-V-Col10a

Genome GCF_000193205.1 (Bacilli); 14 of 15 orthologous groups present.

- AccA, Acetyl-CoA carboxylase alpha subunit (COG0825; EC 6.4.1.2): HMPREF9243_RS04695 (WP_013669031.1, 269 aa)
- AccB, Biotin carboxyl carrier protein (COG0511): HMPREF9243_RS04675 (WP_013670054.1, 160 aa)
- AccC, Biotin carboxylase (COG0439; EC 6.3.4.14): HMPREF9243_RS05830 (WP_013668913.1, 386 aa)
- AccD, Acetyl-CoA carboxylase beta subunit (COG0777; EC 6.4.1.2): HMPREF9243_RS04690 (WP_013668972.1, 293 aa)
- FabD, Malonyl CoA-acyl carrier protein transacylase (COG0331; EC 2.3.1.39): HMPREF9243_RS04660 (WP_315861766.1, 311 aa)
- FabH, 3-oxoacyl-[acyl-carrier-protein] synthase III (COG0332; EC 2.3.1.41;EC 2.3.1.180): HMPREF9243_RS04645 (WP_041706034.1, 322 aa)
- FabG, 3-oxoacyl-[acyl-carrier-protein] reductase (COG1028; EC 1.1.1.100): HMPREF9243_RS01015 (WP_013669887.1, 252 aa), HMPREF9243_RS01400 (WP_013668910.1, 266 aa), HMPREF9243_RS01695 (WP_013669686.1, 252 aa), HMPREF9243_RS04665 (WP_013669924.1, 243 aa), HMPREF9243_RS05530 (WP_013669418.1, 245 aa)
- FabA, 3-hydroxymyristoyl/3-hydroxydecanoyl-[acyl carrier protein] dehydratase (COG0764; EC 4.2.1.59): HMPREF9243_RS04680 (WP_013669679.1, 152 aa)
- FabB, 3-oxoacyl-[acyl-carrier-protein] synthase (COG0304; EC 2.3.1.41): HMPREF9243_RS04670 (WP_013669127.1, 414 aa)
- PaaJ, Acetyl-CoA acetyltransferase (COG0183; EC 2.3.1.9): HMPREF9243_RS05515 (WP_013669880.1, 415 aa), HMPREF9243_RS10180 (WP_013668759.1, 136 aa)
- FadB, 3-hydroxyacyl-CoA dehydrogenase (COG1250; EC 1.1.1.35): HMPREF9243_RS09615 (WP_013669218.1, 305 aa)
- CaiD, Enoyl-CoA hydratase/carnithine racemase (COG1024; EC 4.2.1.17;EC 4.2.1.149): HMPREF9243_RS00565 (WP_013668768.1, 261 aa), HMPREF9243_RS05555 (WP_013669571.1, 262 aa)
- CaiA, Acyl-CoA dehydrogenase (COG1960; EC 1.3.99.-): HMPREF9243_RS09610 (WP_013669925.1, 404 aa)
- AcpP, Acyl carrier protein (COG0236): HMPREF9243_RS04650 (WP_013668481.1, 75 aa), HMPREF9243_RS07295 (WP_013670010.1, 81 aa)
Not found in this genome: FabI (COG0623)
